Organism: Oryza sativa ssp. japonica
Source: MapMan bin assignment (PLAZA 5.0)

Genes assigned to this bin (6):
- LOC4346639 (ubiquitin-conjugating enzyme E2-17 kDa)
- LOC4328114 (ubiquitin-conjugating enzyme E2 28)
- LOC4327162 (ubiquitin-conjugating enzyme E2 5A-like)
- LOC4337331 (ubiquitin-conjugating enzyme E2 28)
- LOC4328940 (ubiquitin-conjugating enzyme E2 5B-like)
- LOC4327450 (ubiquitin-conjugating enzyme E2-17 kDa)

MapMan bin: Protein homeostasis > ubiquitin-proteasome system > ubiquitin-fold protein conjugation > MUB conjugation > conjugation E2 protein
Identifier: 19.2.2.5.2
Parent bin: Protein homeostasis > ubiquitin-proteasome system > ubiquitin-fold protein conjugation > MUB conjugation
